IMP biosynthesis via salvage pathway in Aptenodytes patagonicus

Class: Purine metabolism. Proteins placed by automatic annotation (unreviewed entries).

Sub-pathway: IMP from hypoxanthine
Step 1 of 1: hypoxanthine phosphoribosyltransferase (EC 2.4.2.8). Genes: PRTFDC1 (FQA23_0000521, A0A8J4KX48)
  IMP + diphosphate = hypoxanthine + 5-phospho-alpha-D-ribose 1-diphosphate [RHEA:17973]
Step 1 of 1: hypoxanthine phosphoribosyltransferase (EC 2.4.2.8). Genes: HPRT1_0 (FQA23_0003603, A0A8J4UEQ7)
  GMP + diphosphate = guanine + 5-phospho-alpha-D-ribose 1-diphosphate [RHEA:25424]
  IMP + diphosphate = hypoxanthine + 5-phospho-alpha-D-ribose 1-diphosphate [RHEA:17973]

Not placed at a step:
Other members. Genes: AMPD1 (FQA23_0002442, A0A8J4KTY8), AMPD3 (FQA23_0004914, A0A8J4LCI7)
